Coenzyme metabolism > FMN/FAD biosynthesis > riboflavin synthase (RibC)
Oryza brachyantha, MapMan bin assignment (PLAZA 5.0)

Identifier: 7.10.8
Parent bin: Coenzyme metabolism > FMN/FAD biosynthesis

Genes assigned to this bin (1):
- OB12G21980
